Carbohydrate-active enzymes of one genome, by CAZy family (locus or protein name [GenBank protein]).
Glycoside Hydrolases (GH) in 69 proteins; GlycosylTransferases (GT) in 46 proteins; Polysaccharide Lyases (PL) in 1 proteins; Carbohydrate Esterases (CE) in 5 proteins; Carbohydrate-Binding Modules (CBM) in 13 proteins

GH1 (8): AN966_23295 [ALH87656.1]; AN966_23380 [ALH87673.1]; AN966_22360 [ALH87476.1]; AN966_21910 [ALH87392.1]; AN966_09630 [ALH85123.1]; AN966_26155 [ALH88187.1]; AN966_24885 [ALH87950.1]; AN966_03470 [ALH83972.1]
GH2 (2): AN966_05405 (LacZ) [ALH84338.1]; AN966_06865 [ALH84607.1]
GH3 (2): AN966_26195 [ALH88194.1]; AN966_08250 [ALH84866.1]
GH4 (7): AN966_04965 [ALH84255.1]; AN966_07350 [ALH84699.1]; AN966_18030 [ALH86658.1]; AN966_15850 [ALH86266.1]; AN966_15085 [ALH88401.1]; AN966_06935 [ALH84621.1]; AN966_18400 [ALH86728.1]
GH5+CBM35 (1): AN966_23290 [ALH87655.1]
GH8 (2): AN966_19060 [ALH86853.1]; AN966_19100 [ALH86861.1]
GH13 (4): AN966_04120 [ALH84097.1]; AN966_18815 (MalS) [ALH86807.1]; AN966_00645 [ALH83455.1]; AN966_15075 [ALH86128.1]
GH18 (1): AN966_07530 [ALH84734.1]
GH19 (1): AN966_24260 [ALH87834.1]
GH23 (5): AN966_21635 (MltC) [ALH87337.1]; AN966_24470 [ALH87875.1]; AN966_14085 [ALH88391.1]; AN966_01580 (EmtA) [ALH83627.1]; AN966_16175 [ALH86324.1]
GH23+CBM50+CBM50 (1): AN966_12890 (MltD) [ALH85732.1]
GH24 (2): AN966_07765 [ALH84778.1]; AN966_01010 [ALH83520.1]
GH31 (2): AN966_09600 [ALH85118.1]; AN966_18390 [ALH86726.1]
GH32 (2): AN966_11410 [ALH85450.1]; AN966_22300 [ALH88455.1]
GH36 (1): AN966_17415 [ALH86542.1]
GH37 (2): AN966_01590 (TreA) [ALH83629.1]; AN966_19170 (TreF) [ALH86874.1]
GH42 (2): AN966_15290 [ALH86167.1]; AN966_11830 [ALH85530.1]
GH43 (1): AN966_13480 [ALH85834.1]
GH43+CBM91 (2): AN966_14780 [ALH86072.1]; AN966_21495 [ALH87314.1]
GH53 (1): AN966_11835 [ALH85531.1]
GH77 (1): AN966_19655 (MalQ) [ALH86967.1]
GH78 (2): AN966_04195 [ALH84112.1]; AN966_03850 [ALH84045.1]
GH102 (1): AN966_22790 (MltA) [ALH87559.1]
GH103 (1): AN966_23470 [ALH87691.1]
GH105 (1): AN966_00805 [ALH83484.1]
GH108 (1): AN966_05995 [ALH84447.1]
GH186 (2): AN966_08460 (MdoG) [ALH84908.1]; AN966_03555 (MdoD) [ALH83989.1]
GHnc (6): AN966_18820 [ALH86808.1]; AN966_26965 [ALH88569.1]; AN966_00395 [ALH83412.1]; AN966_06730 (fragment) [ALH84583.1]; AN966_06725 (fragment) [ALH84582.1]; AN966_08295 [ALH84875.1]
GT2 (11): AN966_00085 [ALH83357.1]; AN966_19040 [ALH86849.1]; AN966_15790 [ALH86255.1]; AN966_06835 [ALH84601.1]; AN966_19090 (BcsA) [ALH86859.1]; AN966_18625 [ALH86769.1]; AN966_08455 [ALH84907.1]; AN966_19350 [ALH86907.1]; AN966_18635 [ALH86771.1]; AN966_18700 [ALH86784.1]; AN966_00070 [ALH83355.1]
GT4 (5): AN966_18640 [ALH86772.1]; AN966_26505 [ALH88250.1]; AN966_26510 [ALH88251.1]; AN966_18645 [ALH86773.1]; AN966_08850 [ALH84981.1]
GT4+GT2 (1): AN966_14800 [ALH86076.1]
GT5 (1): AN966_19615 (GlgA) [ALH86959.1]
GT9 (5): AN966_18680 [ALH86780.1]; AN966_18660 [ALH86776.1]; AN966_18675 [ALH86779.1]; AN966_18650 [ALH86774.1]; AN966_07640 [ALH84756.1]
GT19 (1): AN966_13045 (LpxB) [ALH85755.1]
GT20 (1): AN966_00790 [ALH83481.1]
GT26 (1): AN966_16945 [ALH86457.1]
GT28 (1): AN966_13585 (MurG) [ALH85855.1]
GT30 (1): AN966_18630 [ALH86770.1]
GT35 (3): AN966_19650 [ALH86966.1]; AN966_08795 [ALH84972.1]; AN966_19620 [ALH86960.1]
GT51 (4): AN966_19755 (MrcA) [ALH86985.1]; AN966_13200 (MrcB) [ALH85783.1]; AN966_24635 [ALH87907.1]; AN966_20520 (MtgA) [ALH87129.1]
GT56 (1): AN966_16955 [ALH86459.1]
GT73 (1): AN966_18670 [ALH86778.1]
GT83 (1): AN966_19365 (ArnT) [ALH86910.1]
GT111+GT8 (1): AN966_00060 [ALH83353.1]
GT119 (2): AN966_13590 [ALH85856.1]; AN966_10575 [ALH85290.1]
GT120 (1): AN966_16950 [ALH86458.1]
GT121 (1): AN966_18665 [ALH86777.1]
GTnc (1): AN966_26515 [ALH88252.1]
PL22 (1): AN966_22265 [ALH87458.1]
CE4 (1): AN966_04400 [ALH84150.1]
CE4+GH153 (1): AN966_15785 (PgaB) [ALH88410.1]
CE8 (1): AN966_09940 [ALH85183.1]
CE9 (1): AN966_10410 (NagA) [ALH85266.1]
CE11 (1): AN966_13555 (LpxC) [ALH85849.1]
CBM34+GH13 (1): AN966_12280 [ALH85619.1]
CBM41+CBM48+GH13 (1): AN966_13220 [ALH85786.1]
CBM48+GH13 (2): AN966_19605 [ALH86957.1]; AN966_19600 [ALH86956.1]
CBM50 (4): AN966_22000 [ALH87409.1]; AN966_01215 [ALH83560.1]; AN966_23120 (NlpD) [ALH87622.1]; AN966_04740 [ALH84213.1]

This is Klebsiella pneumoniae KP617.